A KEGG organism pathway
Organism: Curtobacterium citreum (Prokaryotes > Bacteria > Actinomycetota > Curtobacterium)
Projected from a reference pathway through KEGG orthologs, so not all of it need apply to this organism.

## Reactions
* OPC8-CoA => trans-2-Enoyl-OPC8-CoA. OPC8-CoA + FAD <=> trans-2-Enoyl-OPC8-CoA + FADH2 (R07888, EC 1.3.3.6). Catalysed by acyl-CoA oxidase: QPK07_08100.
* 3-Oxo-OPC8-CoA => OPC6-CoA. OPC6-CoA + Acetyl-CoA <=> CoA + 3-Oxo-OPC8-CoA (R07891, EC 2.3.1.16). Catalysed by acetyl-CoA acyltransferase: QPK07_07610.
* OPC6-CoA => trans-2-Enoyl-OPC6-CoA. OPC6-CoA + FAD <=> trans-2-Enoyl-OPC6-CoA + FADH2 (R07892, EC 1.3.3.6). Catalysed by acyl-CoA oxidase: QPK07_08100.
* 3-Oxo-OPC6-CoA => OPC4-CoA. OPC4-CoA + Acetyl-CoA <=> CoA + 3-Oxo-OPC6-CoA (R07895, EC 2.3.1.16). Catalysed by acetyl-CoA acyltransferase: QPK07_07610.
* OPC4-CoA => trans-2-Enoyl-OPC4-CoA. OPC4-CoA + FAD <=> trans-2-Enoyl-OPC4-CoA + FADH2 (R07896, EC 1.3.3.6). Catalysed by acyl-CoA oxidase: QPK07_08100.
* 3-Oxo-OPC4-CoA => (+)-7-Isojasmonic acid CoA. (+)-7-Isojasmonic acid CoA + Acetyl-CoA <=> CoA + 3-Oxo-OPC4-CoA (R07899, EC 2.3.1.16). Catalysed by acetyl-CoA acyltransferase: QPK07_07610.

Name of this pathway: alpha-Linolenic acid metabolism - Curtobacterium citreum
KEGG pathway ccit00592
Class: Metabolism > Lipid metabolism
